Fatty acid biosynthesis in Rosa chinensis

Class: Lipid metabolism. Proteins placed by automatic annotation (unreviewed entries).

Member: beta-ketoacyl-[acyl-carrier-protein] synthase III (EC 2.3.1.180). Genes: RchiOBHm_Chr7g0202391 (A0A2P6P869)
  malonyl-[ACP] + acetyl-CoA + H(+) = 3-oxobutanoyl-[ACP] + CO2 + CoA [RHEA:12080]
Member: 3-oxoacyl-[acyl-carrier-protein] reductase (EC 1.1.1.100). Genes: RchiOBHm_Chr7g0190791 (A0A2P6P545), RchiOBHm_Chr4g0431201 (A0A2P6R0N8)
  a (3R)-hydroxyacyl-[ACP] + NADP(+) = a 3-oxoacyl-[ACP] + NADPH + H(+) [RHEA:17397]
Member: very-long-chain 3-oxoacyl-CoA synthase (EC 2.3.1.199). Genes: RchiOBHm_Chr7g0222201 (A0A2P6PD88), RchiOBHm_Chr6g0264551 (A0A2P6PP71), RchiOBHm_Chr6g0266471 (A0A2P6PPP2), RchiOBHm_Chr6g0266501 (A0A2P6PPP6), RchiOBHm_Chr6g0266411 (A0A2P6PPR2), RchiOBHm_Chr6g0274011 (A0A2P6PRP1), RchiOBHm_Chr6g0298771 (A0A2P6PY19), RchiOBHm_Chr6g0301131 (A0A2P6PYQ1), RchiOBHm_Chr6g0304771 (A0A2P6PZM1), RchiOBHm_Chr5g0062381 (A0A2P6QI57), RchiOBHm_Chr4g0388941 (A0A2P6QPV5), RchiOBHm_Chr4g0435241 (A0A2P6R1Q7), RchiOBHm_Chr2g0089491 (A0A2P6RJ61), RchiOBHm_Chr2g0164781 (A0A2P6S3M0), RchiOBHm_Chr1g0360891 (A0A2P6SIV2), RchiOBHm_Chr1g0364911 (A0A2P6SJV9), RchiOBHm_Chr1g0365261 (A0A2P6SJY2), RchiOBHm_Chr1g0365221 (A0A2P6SJY5), RchiOBHm_Chr1g0375881 (A0A2P6SMQ1)
  a very-long-chain acyl-CoA + malonyl-CoA + H(+) = a very-long-chain 3-oxoacyl-CoA + CO2 + CoA [RHEA:32727]
Member: very-long-chain (3R)-3-hydroxyacyl-CoA dehydratase (EC 4.2.1.134). Genes: RchiOBHm_Chr5g0062801 (A0A2P6QIA3), RchiOBHm_Chr2g0111251 (A0A2P6RPW8)
  a very-long-chain (3R)-3-hydroxyacyl-CoA = a very-long-chain (2E)-enoyl-CoA + H2O [RHEA:45812]
Other members. Genes: RchiOBHm_Chr2g0166141 (A0A2P6S409)
